AMP biosynthesis via salvage pathway in Anoxybacillus pushchinoensis

Class: Purine metabolism. Proteins placed by automatic annotation (unreviewed entries).

Sub-pathway: AMP from ADP
Step 1 of 1: adenylate kinase (EC 2.7.4.3). Genes: adk (SAMN05216169_101356, A0A1I0T454)
  AMP + ATP = 2 ADP [RHEA:12973]

Sub-pathway: AMP from adenine
Step 1 of 1: adenine phosphoribosyltransferase (EC 2.4.2.7). Genes: apt (SAMN05216169_101748, A0A1I0T969)
  AMP + diphosphate = 5-phospho-alpha-D-ribose 1-diphosphate + adenine [RHEA:16609]
